Pathway: Lysine biosynthesis - Roseivirga spongicola
KEGG pathway rsr00300
Organism: Roseivirga spongicola (Prokaryotes > Bacteria > Bacteroidota > Roseivirga)
Derived from the reference map by orthology, which does not show that the pathway is active here.
Class: Metabolism > Amino acid metabolism

[Lysine biosynthesis, succinyl-DAP pathway, aspartate => lysine (module M00016, partly present)]
(1) L-Aspartate => 4-Phospho-L-aspartate. ATP + L-Aspartate <=> ADP + 4-Phospho-L-aspartate (R00480, EC 2.7.2.4). Catalysed by aspartate kinase: T7867_04690, T7867_11630; bifunctional aspartokinase / homoserine dehydrogenase 1: thrA (T7867_16420).
(2) 4-Phospho-L-aspartate => L-Aspartate 4-semialdehyde. L-Aspartate 4-semialdehyde + Orthophosphate + NADP+ <=> 4-Phospho-L-aspartate + NADPH + H+ (R02291, EC 1.2.1.11). Catalysed by aspartate-semialdehyde dehydrogenase: T7867_07055.
(3) L-Aspartate 4-semialdehyde => (2S,4S)-4-Hydroxy-2,3,4,5-tetrahydrodipicolinate. L-Aspartate 4-semialdehyde + Pyruvate <=> (2S,4S)-4-Hydroxy-2,3,4,5-tetrahydrodipicolinate + H2O (R10147, EC 4.3.3.7). Catalysed by 4-hydroxy-tetrahydrodipicolinate synthase: dapA (T7867_12805).
(4) (2S,4S)-4-Hydroxy-2,3,4,5-tetrahydrodipicolinate => 2,3,4,5-Tetrahydrodipicolinate. 2,3,4,5-Tetrahydrodipicolinate + NAD+ + H2O <=> (2S,4S)-4-Hydroxy-2,3,4,5-tetrahydrodipicolinate + NADH + H+ (R04198, EC 1.17.1.8). Catalysed by 4-hydroxy-tetrahydrodipicolinate reductase: dapB (T7867_18800). Alternatively: 2,3,4,5-Tetrahydrodipicolinate + NADP+ + H2O <=> (2S,4S)-4-Hydroxy-2,3,4,5-tetrahydrodipicolinate + NADPH + H+ (R04199, EC 1.17.1.8). Catalysed by 4-hydroxy-tetrahydrodipicolinate reductase: dapB.
(5) 2,3,4,5-Tetrahydrodipicolinate => N-Succinyl-2-L-amino-6-oxoheptanedioate. Succinyl-CoA + 2,3,4,5-Tetrahydrodipicolinate + H2O <=> CoA + N-Succinyl-2-L-amino-6-oxoheptanedioate (R04365, EC 2.3.1.117). Catalysed by 2,3,4,5-tetrahydropyridine-2,6-dicarboxylate N-succinyltransferase: T7867_14830.
(6) N-Succinyl-2-L-amino-6-oxoheptanedioate <=> N-Succinyl-LL-2,6-diaminoheptanedioate. N-Succinyl-LL-2,6-diaminoheptanedioate + 2-Oxoglutarate <=> N-Succinyl-2-L-amino-6-oxoheptanedioate + L-Glutamate (R04475, EC 2.6.1.17). Catalysed by acetylornithine/N-succinyldiaminopimelate aminotransferase: T7867_05565, T7867_17910.
(7) N-Succinyl-LL-2,6-diaminoheptanedioate => LL-2,6-Diaminoheptanedioate. Reaction R02734. No gene is listed for this step.
(8) LL-2,6-Diaminoheptanedioate <=> meso-2,6-Diaminoheptanedioate (R02735, EC 5.1.1.7). Catalysed by diaminopimelate epimerase: dapF (T7867_03410).
(9) meso-2,6-Diaminoheptanedioate => L-Lysine. meso-2,6-Diaminoheptanedioate <=> L-Lysine + CO2 (R00451, EC 4.1.1.20). Catalysed by diaminopimelate decarboxylase: lysA (T7867_04210).

[Further reactions]
- meso-2,6-Diaminoheptanedioate => UDP-N-acetylmuramoyl-L-alanyl-gamma-D-glutamyl-meso-2,6-diaminopimelate. ATP + UDP-N-acetylmuramoyl-L-alanyl-D-glutamate + meso-2,6-Diaminoheptanedioate <=> ADP + Orthophosphate + UDP-N-acetylmuramoyl-L-alanyl-gamma-D-glutamyl-meso-2,6-diaminopimelate (R02788, EC 6.3.2.13). Catalysed by UDP-N-acetylmuramoyl-L-alanyl-D-glutamate--2,6-diaminopimelate ligase: T7867_09655.
- UDP-N-acetylmuramoyl-L-alanyl-gamma-D-glutamyl-meso-2,6-diaminopimelate => UDP-N-acetylmuramoyl-L-alanyl-D-glutamyl-6-carboxy-L-lysyl-D-alanyl-D-alanine. ATP + UDP-N-acetylmuramoyl-L-alanyl-gamma-D-glutamyl-meso-2,6-diaminopimelate + D-Alanyl-D-alanine <=> ADP + Orthophosphate + UDP-N-acetylmuramoyl-L-alanyl-D-glutamyl-6-carboxy-L-lysyl-D-alanyl-D-alanine (R04617, EC 6.3.2.10). Catalysed by Alr-MurF fusion protein: T7867_04250; UDP-N-acetylmuramoyl-tripeptide--D-alanyl-D-alanine ligase: murF (T7867_01715).
- L-Homoserine <=> L-Aspartate 4-semialdehyde. L-Homoserine + NAD+ <=> L-Aspartate 4-semialdehyde + NADH + H+ (R01773, EC 1.1.1.3). Catalysed by homoserine dehydrogenase: T7867_03530; bifunctional aspartokinase / homoserine dehydrogenase 1: thrA.
- L-Homoserine <=> L-Aspartate 4-semialdehyde. L-Homoserine + NADP+ <=> L-Aspartate 4-semialdehyde + NADPH + H+ (R01775, EC 1.1.1.3). Catalysed by homoserine dehydrogenase: T7867_03530; bifunctional aspartokinase / homoserine dehydrogenase 1: thrA.
